2-deoxy-D-ribose 1-phosphate degradation in Ignisphaera aggregans DSM 17230

Class: Carbohydrate degradation. Proteins placed by automatic annotation (unreviewed entries).

Sub-pathway: D-glyceraldehyde 3-phosphate and acetaldehyde from 2-deoxy-alpha-D-ribose 1-phosphate
Step 2 of 2: deoxyribose-phosphate aldolase (EC 4.1.2.4). Genes: deoC (Igag_1077, E0SNU4)
  2-deoxy-D-ribose 5-phosphate = D-glyceraldehyde 3-phosphate + acetaldehyde [RHEA:12821]
